One subsystem of EMBL GEMs Salinimonas chungwhensis DSM 16280, a genome-scale metabolic model of Salinimonas chungwhensis DSM 16280: 6 reactions and 7 genes.
The model file names no subsystems; reactions are grouped by the subsystem or pathway that their identifiers have in BiGG, VMH, KEGG or MetaCyc, so a group may be only a fragment of its pathway.

1. L-alanine dehydrogenase, EC 1.4.1.1
   L-Alanine + H2O + NAD+ => H+ + NADH + Ammonium + Pyruvate  (cytosol)
   Genes: WP_018981825.1 or WP_018984723.1

2. Carboxyspermidine dehydrogenase, EC 1.5.1.43
   L-Aspartate 4-semialdehyde + H+ + NADPH + Putrescine => H2O + NADP+ + Carboxyspermidine  (cytosol)
   Genes: WP_018983294.1

3. Carboxynorspermidine decarboxylase, EC 4.1.1.96
   H+ + Carboxyspermidine => CO2 + Spermidine  (cytosol)
   Genes: WP_026294613.1

4. Ornithine transacetylase, EC 2.3.1.35
   N2-Acetyl-L-ornithine + L-Glutamate <=> N-Acetyl-L-glutamate + Ornithine  (cytosol)
   Genes: WP_018982578.1

5. Phenylacetate-CoA ligase (indoleacetate)
   ATP + CoA + Indole 3 acetate => AMP + Diphosphate + S-2-(indol-3-yl)acetyl-CoA  (cytosol)
   Genes: WP_018983101.1

6. Phosphoserine:homoserine phosphotransferase
   L-Homoserine + O-Phospho-L-serine => O-Phospho-L-homoserine + L-Serine  (cytosol)
   Genes: WP_018982301.1

Genes: WP_018981825.1, WP_018984723.1, WP_026294613.1, WP_018983294.1, WP_018982578.1, WP_018983101.1, WP_018982301.1

Subsystem: Amino Acid Metabolism